A KEGG organism pathway
Organism: Pseudanabaena sp. ABRG5-3 (Prokaryotes > Bacteria > Cyanobacteriota > Pseudanabaena)
The steps and any description are KEGG's general ones. This genome's genes are matched to them by orthology.

## Genes
rrsB (ABRG53_r006): 16S ribosomal RNA [K01977]
rrsC (ABRG53_r009): 16S ribosomal RNA [K01977]
rrlA (ABRG53_r002): 23S ribosomal RNA [K01980]
rrlB (ABRG53_r005): 23S ribosomal RNA [K01980]
rrlC (ABRG53_r008): 23S ribosomal RNA [K01980]
rrfA (ABRG53_r003): 5S ribosomal RNA [K01985]
rrfB (ABRG53_r004): 5S ribosomal RNA [K01985]
rrfC (ABRG53_r007): 5S ribosomal RNA [K01985]
rpsA (ABRG53_0364): 30S ribosomal protein S1 [K02945]
rpsA (ABRG53_3456): 30S ribosomal protein S1 [K02945]
rpsB (ABRG53_3451): 30S ribosomal protein S2 [K02967]
rpsC (ABRG53_0782): 30S ribosomal protein S3 [K02982]
rpsD (ABRG53_0220): 30S ribosomal protein S4 [K02986]
rpsE (ABRG53_0772): 30S ribosomal protein S5 [K02988]
rpsF (ABRG53_1424): 30S ribosomal protein S6 [K02990]
rpsG (ABRG53_0165): 30S ribosomal protein S7 [K02992]
rpsH (ABRG53_0775): 30S ribosomal protein S8 [K02994]
rpsI (ABRG53_3293): 30S ribosomal protein S9 [K02996]
rpsJ (ABRG53_1028): 30S ribosomal protein S10 [K02946]
rpsK (ABRG53_3288): 30S ribosomal protein S11 [K02948]
rpsL (ABRG53_0164): 30S ribosomal protein S12 [K02950]
rpsM (ABRG53_3287): 30S ribosomal protein S13 [K02952]
rpsN (ABRG53_1347): 30S ribosomal protein S14 [K02954]
rpsO (ABRG53_2603): 30S ribosomal protein S15 [K02956]
rpsP (ABRG53_0548): 30S ribosomal protein S16 [K02959]
rpsQ (ABRG53_0779): 30S ribosomal protein S17 [K02961]
rpsR (ABRG53_1531): 30S ribosomal protein S18 [K02963]
rpsS (ABRG53_0784): 30S ribosomal protein S19 [K02965]
rpsT (ABRG53_3945): 30S ribosomal protein S20 [K02968]
rpsU (ABRG53_0313): 30S ribosomal protein S21 [K02970]
ycf65 (ABRG53_3916): 30S ribosomal protein PSRP-3 [K19032]
rplA (ABRG53_3275): 50S ribosomal protein L1 [K02863]
rplB (ABRG53_0785): 50S ribosomal protein L2 [K02886]
rplC (ABRG53_0788): 50S ribosomal protein L3 [K02906]
rplD (ABRG53_0787): 50S ribosomal protein L4 [K02926]
rplE (ABRG53_0776): 50S ribosomal protein L5 [K02931]
rplF (ABRG53_0774): 50S ribosomal protein L6 [K02933]
rplI (ABRG53_1190): 50S ribosomal protein L9 [K02939]
rplJ (ABRG53_3274): 50S ribosomal protein L10 [K02864]
rplK (ABRG53_3276): 50S ribosomal protein L11 [K02867]
rplL (ABRG53_3273): 50S ribosomal protein L12 [K02935]
rplM (ABRG53_3292): 50S ribosomal protein L13 [K02871]
rplN (ABRG53_0778): 50S ribosomal protein L14 [K02874]
rplO (ABRG53_0771): 50S ribosomal protein L15 [K02876]
rplP (ABRG53_0781): 50S ribosomal protein L16 [K02878]
rplQ (ABRG53_3290): 50S ribosomal protein L17 [K02879]
rplR (ABRG53_0773): 50S ribosomal protein L18 [K02881]
rplS (ABRG53_3279): 50S ribosomal protein L19 [K02884]
rplT (ABRG53_1697): 50S ribosomal protein L20 [K02887]
rplU (ABRG53_4098): 50S ribosomal protein L21 [K02888]
rplV (ABRG53_0783): 50S ribosomal protein L22 [K02890]
rplW (ABRG53_0786): 50S ribosomal protein L23 [K02892]
rplX (ABRG53_0777): 50S ribosomal protein L24 [K02895]
rplY (ABRG53_1167): 50S ribosomal protein L25 [K02897]
rpmA (ABRG53_4099): 50S ribosomal protein L27 [K02899]
rpmB (ABRG53_1797): 50S ribosomal protein L28 [K02902]
rpmC (ABRG53_0780): 50S ribosomal protein L29 [K02904]
rpmE (ABRG53_4261): 50S ribosomal protein L31 [K02909]
rpmF (ABRG53_2284): 50S ribosomal protein L32 [K02911]
rpmG (ABRG53_1532): 50S ribosomal protein L33 [K02913]
rpmH (ABRG53_1432): 50S ribosomal protein L34 [K02914]
rpmI (ABRG53_1696): 50S ribosomal protein L35 [K02916]
rpmJ (ABRG53_0615): 50S ribosomal protein L36 [K02919]

The pathway described above: Ribosome - Pseudanabaena sp. ABRG5-3
KEGG pathway pser03010
Class: Genetic Information Processing > Translation
